AMP biosynthesis via salvage pathway in Ligilactobacillus apodemi DSM 16634 = JCM 16172

Class: Purine metabolism. Proteins placed by automatic annotation (unreviewed entries).

Sub-pathway: AMP from ADP
Step 1 of 1: adenylate kinase (EC 2.7.4.3). Genes: adk (FC32_GL000309, A0A0R1TU89)
  AMP + ATP = 2 ADP [RHEA:12973]

Sub-pathway: AMP from adenine
Step 1 of 1: adenine phosphoribosyltransferase (EC 2.4.2.7). Genes: apt (FC32_GL000949, A0A0R1TY14)
  AMP + diphosphate = 5-phospho-alpha-D-ribose 1-diphosphate + adenine [RHEA:16609]
